Pathway: Citrate cycle (TCA cycle) - Pteronotus mesoamericanus (Parnell's mustached bat)
KEGG pathway ppam00020
Organism: Pteronotus mesoamericanus (Parnell's mustached bat) (Eukaryotes > Animals > Mammals > Chiroptera)
Projected from a reference pathway through KEGG orthologs, so not all of it need apply to this organism.
Class: Metabolism > Carbohydrate metabolism

The citrate cycle (TCA cycle, Krebs cycle) is an important aerobic pathway for the final steps of the oxidation of carbohydrates and fatty acids. The cycle starts with acetyl-CoA, the activated form of acetate, derived from glycolysis and pyruvate oxidation for carbohydrates and from beta oxidation of fatty acids. The two-carbon acetyl group in acetyl-CoA is transferred to the four-carbon compound of oxaloacetate to form the six-carbon compound of citrate. In a series of reactions two carbons in citrate are oxidized to CO2 and the reaction pathway supplies NADH for use in the oxidative phosphorylation and other metabolic processes. The pathway also supplies important precursor metabolites including 2-oxoglutarate. At the end of the cycle the remaining four-carbon part is transformed back to oxaloacetate. According to the genome sequence data, many organisms seem to lack genes for the full cycle, but contain genes for specific segments.

[Citrate cycle (TCA cycle, Krebs cycle) (module M00009, complete in this genome)]
(1) Acetyl-CoA + Oxaloacetate <=> Citrate. Citrate + CoA <=> Acetyl-CoA + H2O + Oxaloacetate (R00351, EC 2.3.3.1). Catalysed by citrate synthase: CS (129075776).
(2) Citrate <=> Isocitrate. Citrate <=> cis-Aconitate + H2O (R01325, EC 4.2.1.3). Catalysed by aconitate hydratase: ACO2 (129077860), ACO1 (129082382). Then: Isocitrate <=> cis-Aconitate + H2O (R01900, EC 4.2.1.3). Catalysed by aconitate hydratase: ACO2, ACO1. Alternatively: Citrate <=> Isocitrate (R01324, EC 4.2.1.3). Catalysed by aconitate hydratase: ACO2, ACO1.
(3) Isocitrate => 2-Oxoglutarate. Isocitrate + NADP+ <=> Oxalosuccinate + NADPH + H+ (R01899, EC 1.1.1.42). Catalysed by isocitrate dehydrogenase: 129073200, 129073315, IDH2 (129073908), IDH1 (129080386). Then: Oxalosuccinate <=> 2-Oxoglutarate + CO2 (R00268, EC 1.1.1.42). Catalysed by isocitrate dehydrogenase: 129073200, 129073315, IDH2, IDH1. Alternatively: Isocitrate + NADP+ <=> 2-Oxoglutarate + CO2 + NADPH + H+ (R00267, EC 1.1.1.42). Catalysed by isocitrate dehydrogenase: 129073200, 129073315, IDH2, IDH1. Alternatively: Isocitrate + NAD+ <=> 2-Oxoglutarate + CO2 + NADH + H+ (R00709, EC 1.1.1.41). Catalysed by isocitrate dehydrogenase (NAD+): IDH3B (129070808), IDH3G (129074359), 129080508, IDH3A (129083042).
(4) 2-Oxoglutarate + Enzyme N6-(lipoyl)lysine => [Dihydrolipoyllysine-residue succinyltransferase] S-succinyldihydrolipoyllysine. 2-Oxoglutarate + Thiamin diphosphate <=> 3-Carboxy-1-hydroxypropyl-ThPP + CO2 (R00621, EC 1.2.4.2). Catalysed by 2-oxoglutarate dehydrogenase E1 component: OGDH (129068931), OGDHL (129069678). Then: 3-Carboxy-1-hydroxypropyl-ThPP + Enzyme N6-(lipoyl)lysine <=> [Dihydrolipoyllysine-residue succinyltransferase] S-succinyldihydrolipoyllysine + Thiamin diphosphate (R03316, EC 1.2.4.2). Catalysed by 2-oxoglutarate dehydrogenase E1 component: OGDH, OGDHL. Alternatively: 2-Oxoglutarate + Enzyme N6-(lipoyl)lysine <=> [Dihydrolipoyllysine-residue succinyltransferase] S-succinyldihydrolipoyllysine + CO2 (R01700, EC 1.2.4.2). Catalysed by 2-oxoglutarate dehydrogenase E1 component: OGDH, OGDHL.
(5) [Dihydrolipoyllysine-residue succinyltransferase] S-succinyldihydrolipoyllysine <=> Succinyl-CoA + Enzyme N6-(dihydrolipoyl)lysine. Succinyl-CoA + Enzyme N6-(dihydrolipoyl)lysine <=> CoA + [Dihydrolipoyllysine-residue succinyltransferase] S-succinyldihydrolipoyllysine (R02570, EC 2.3.1.61). Catalysed by 2-oxoglutarate dehydrogenase E2 component (dihydrolipoamide succinyltransferase): DLST (129065890).
(6) Enzyme N6-(dihydrolipoyl)lysine <=> Enzyme N6-(lipoyl)lysine. Enzyme N6-(dihydrolipoyl)lysine + NAD+ <=> Enzyme N6-(lipoyl)lysine + NADH + H+ (R07618, EC 1.8.1.4). Catalysed by dihydrolipoyl dehydrogenase: DLD (129063351).
(7) Succinyl-CoA <=> Succinate. GTP + Succinate + CoA <=> GDP + Orthophosphate + Succinyl-CoA (R00432, EC 6.2.1.4). Catalysed by succinyl-CoA synthetase alpha subunit: SUCLG1 (129073943); succinyl-CoA synthetase beta subunit: SUCLA2 (129080959), SUCLG2 (129087854). Alternatively: ITP + Succinate + CoA <=> IDP + Orthophosphate + Succinyl-CoA (R00727, EC 6.2.1.4). Catalysed by succinyl-CoA synthetase alpha subunit: SUCLG1; succinyl-CoA synthetase beta subunit: SUCLA2, SUCLG2.
(8) Succinate <=> Fumarate. Quinone + Succinate <=> Hydroquinone + Fumarate (R02164, EC 1.3.5.1). Catalysed by succinate dehydrogenase (ubiquinone) flavoprotein subunit: SDHA (129074559); succinate dehydrogenase (ubiquinone) iron-sulfur subunit: SDHB (129075622); succinate dehydrogenase (ubiquinone) cytochrome b560 subunit: SDHC (129082086); succinate dehydrogenase (ubiquinone) membrane anchor subunit: SDHD (129085977).
(9) Fumarate <=> (S)-Malate. (S)-Malate <=> Fumarate + H2O (R01082, EC 4.2.1.2). Catalysed by fumarate hydratase, class II: FH (129073038).
(10) (S)-Malate <=> Oxaloacetate. (S)-Malate + NAD+ <=> Oxaloacetate + NADH + H+ (R00342, EC 1.1.1.37). Catalysed by malate dehydrogenase: MDH1 (129081350); malate dehydrogenase: MDH2 (129083792).

[Pyruvate oxidation, pyruvate => acetyl-CoA (module M00307, complete in this genome)]
(1) Pyruvate + Thiamin diphosphate => 2-(alpha-Hydroxyethyl)thiamine diphosphate. Pyruvate + Thiamin diphosphate <=> 2-(alpha-Hydroxyethyl)thiamine diphosphate + CO2 (R00014, EC 1.2.4.1). Catalysed by pyruvate dehydrogenase E1 component subunit alpha: PDHA1 (129076931), PDHA2 (129085187); pyruvate dehydrogenase E1 component subunit beta: PDHB (129087923).
(2) 2-(alpha-Hydroxyethyl)thiamine diphosphate + Enzyme N6-(lipoyl)lysine <=> [Dihydrolipoyllysine-residue acetyltransferase] S-acetyldihydrolipoyllysine + Thiamin diphosphate (R03270, EC 1.2.4.1). Catalysed by pyruvate dehydrogenase E1 component subunit alpha: PDHA1, PDHA2; pyruvate dehydrogenase E1 component subunit beta: PDHB.
(3) [Dihydrolipoyllysine-residue acetyltransferase] S-acetyldihydrolipoyllysine <=> Acetyl-CoA + Enzyme N6-(dihydrolipoyl)lysine. Acetyl-CoA + Enzyme N6-(dihydrolipoyl)lysine <=> CoA + [Dihydrolipoyllysine-residue acetyltransferase] S-acetyldihydrolipoyllysine (R02569, EC 2.3.1.12). Catalysed by pyruvate dehydrogenase E2 component (dihydrolipoyllysine-residue acetyltransferase): DLAT (129085956).
Alternative to steps 1-3: Pyruvate => Acetyl-CoA. Pyruvate + CoA + NAD+ <=> Acetyl-CoA + CO2 + NADH + H+ (R00209, EC 1.2.1.104). Catalysed by pyruvate dehydrogenase E1 component subunit alpha: PDHA1, PDHA2; pyruvate dehydrogenase E1 component subunit beta: PDHB; dihydrolipoyl dehydrogenase: DLD; pyruvate dehydrogenase E2 component (dihydrolipoyllysine-residue acetyltransferase): DLAT.
(4) Enzyme N6-(dihydrolipoyl)lysine <=> Enzyme N6-(lipoyl)lysine. Reaction R07618 (DLD), as in step 6 of module M00009.

[Further reactions]
Acetyl-CoA + Oxaloacetate <=> Citrate. ATP + Citrate + CoA <=> ADP + Orthophosphate + Acetyl-CoA + Oxaloacetate (R00352, EC 2.3.3.8). Catalysed by ATP citrate (pro-S)-lyase: ACLY (129087064).
Oxaloacetate => Phosphoenolpyruvate. GTP + Oxaloacetate <=> GDP + Phosphoenolpyruvate + CO2 (R00431, EC 4.1.1.32). Catalysed by phosphoenolpyruvate carboxykinase (GTP): PCK1 (129070603), PCK2 (129074148).
Oxaloacetate => Phosphoenolpyruvate. ITP + Oxaloacetate <=> IDP + Phosphoenolpyruvate + CO2 (R00726, EC 4.1.1.32). Catalysed by phosphoenolpyruvate carboxykinase (GTP): PCK1, PCK2.
Pyruvate => Oxaloacetate. ATP + Pyruvate + HCO3- <=> ADP + Orthophosphate + Oxaloacetate (R00344, EC 6.4.1.1). Catalysed by pyruvate carboxylase: PC (129068541).

[Compounds on the reference map, across all species]
Pyruvate; Acetyl-CoA; 2-Oxoglutarate; Oxaloacetate; Succinate; Thiamin diphosphate; Phosphoenolpyruvate; Succinyl-CoA; Fumarate; (S)-Malate; Citrate; Isocitrate; cis-Aconitate; 2-(alpha-Hydroxyethyl)thiamine diphosphate; Oxalosuccinate; 3-Carboxy-1-hydroxypropyl-ThPP; Enzyme N6-(lipoyl)lysine; Enzyme N6-(dihydrolipoyl)lysine; [Dihydrolipoyllysine-residue succinyltransferase] S-succinyldihydrolipoyllysine; [Dihydrolipoyllysine-residue acetyltransferase] S-acetyldihydrolipoyllysine

[Modules complete in this genome]
Citrate cycle, first carbon oxidation, oxaloacetate => 2-oxoglutarate (M00010)
Citrate cycle, second carbon oxidation, 2-oxoglutarate => oxaloacetate (M00011)
Gluconeogenesis, oxaloacetate => fructose-6P (M00003)
Citrate cycle (TCA cycle, Krebs cycle) (M00009)
Pyruvate oxidation, pyruvate => acetyl-CoA (M00307)

[Related pathways]
Glycolysis / Gluconeogenesis; Ascorbate and aldarate metabolism; Fatty acid biosynthesis; Fatty acid elongation; Fatty acid degradation; Oxidative phosphorylation; Arginine biosynthesis; Alanine, aspartate and glutamate metabolism; Valine, leucine and isoleucine degradation; Tyrosine metabolism; D-Amino acid metabolism; Glyoxylate and dicarboxylate metabolism
